Sphingolipid metabolism - Botrytis cinerea (gray mold)
KEGG pathway bfu00600
Organism: Botrytis cinerea (gray mold) (Eukaryotes > Fungi > Ascomycetes > Leotiomycetes)
The steps and any description are KEGG's general ones. This genome's genes are matched to them by orthology.
Class: Metabolism > Lipid metabolism

Sphingosine biosynthesis (module M00099, complete in this genome)
Step 1: Palmitoyl-CoA => 3-Dehydrosphinganine. Palmitoyl-CoA + L-Serine <=> 3-Dehydrosphinganine + CoA + CO2 (R01281, EC 2.3.1.50). Catalysed by serine palmitoyltransferase: BCIN_02g06920, Bclcb2 (BCIN_08g04850).
Step 2: 3-Dehydrosphinganine => Sphinganine. Sphinganine + NADP+ <=> 3-Dehydrosphinganine + NADPH + H+ (R02978, EC 1.1.1.102). Catalysed by 3-dehydrosphinganine reductase: BCIN_03g09180, BCIN_01g10460.
Step 3: Sphinganine => Dihydroceramide. Acyl-CoA + Sphinganine <=> CoA + Dihydroceramide (R06517, EC 2.3.1.297). Catalysed by very-long-chain ceramide synthase: BCIN_08g02750, BCIN_08g03630.
Step 4: Dihydroceramide => N-Acylsphingosine. Dihydroceramide + 2 Ferrocytochrome b5 + Oxygen + 2 H+ <=> N-Acylsphingosine + 2 Ferricytochrome b5 + 2 H2O (R06519, EC 1.14.19.17). Catalysed by sphingolipid 4-desaturase/C4-monooxygenase: BCIN_04g04440.
Step 5: N-Acylsphingosine => Sphingosine. N-Acylsphingosine + H2O <=> Fatty acid + Sphingosine (R01494, EC 3.5.1.23). Catalysed by neutral ceramidase: BCIN_04g01610, BCIN_01g07230.

Sphingosine degradation (module M00100, complete in this genome)
Step 1: Sphingosine => Sphingosine 1-phosphate. Sphingosine + ATP <=> Sphingosine 1-phosphate + ADP (R01926, EC 2.7.1.91). Catalysed by sphingosine kinase: BCIN_07g02640, BCIN_11g02340.
Step 2: Sphingosine 1-phosphate => Ethanolamine phosphate. Sphingosine 1-phosphate <=> Ethanolamine phosphate + Hexadecenal (R06516, EC 4.1.2.27). Catalysed by sphinganine-1-phosphate aldolase: Bcdpl1 (BCIN_14g03790).

Further reactions
- N-Acylsphingosine => Glucosylceramide. UDP-glucose + N-Acylsphingosine <=> UDP + Glucosylceramide (R01497, EC 2.4.1.80). Catalysed by ceramide glucosyltransferase: BCIN_02g00640.
- Dihydroceramide => Sphinganine. Dihydroceramide + H2O <=> Fatty acid + Sphinganine (R06518, EC 3.5.1.23). Catalysed by dihydroceramidase: BCIN_11g00550, BCIN_09g05110, BCIN_02g08990; neutral ceramidase: BCIN_04g01610, BCIN_01g07230.
- Sphinganine => Sphinganine 1-phosphate. ATP + Sphinganine <=> ADP + Sphinganine 1-phosphate (R02976, EC 2.7.1.91). Catalysed by sphingosine kinase: BCIN_07g02640, BCIN_11g02340.
- Sphinganine 1-phosphate => Ethanolamine phosphate. Sphinganine 1-phosphate <=> Ethanolamine phosphate + Hexadecanal (R02464, EC 4.1.2.27). Catalysed by sphinganine-1-phosphate aldolase: Bcdpl1.
- Sphinganine 1-phosphate => Sphinganine. Sphinganine 1-phosphate + H2O <=> Sphinganine + Orthophosphate (R06520, EC 3.1.3.4, 3.1.3.-). Catalysed by dihydrosphingosine 1-phosphate phosphatase: BCIN_13g01830.
- Sphinganine => Phytosphingosine. Sphinganine + 2 Ferrocytochrome b5 + Oxygen + 2 H+ <=> Phytosphingosine + 2 Ferricytochrome b5 + H2O (R06525, EC 1.14.18.5). Catalysed by sphinganine C4-monooxygenase: BCIN_10g04230, BCIN_04g01340, BCIN_04g01350.
- Phytosphingosine => Phytoceramide. C26-CoA + Phytosphingosine <=> CoA + Phytoceramide (R06527, EC 2.3.1.297). Catalysed by very-long-chain ceramide synthase: BCIN_08g02750, BCIN_08g03630.
- Phytoceramide => Phytosphingosine. Phytoceramide + H2O <=> Fatty acid + Phytosphingosine (R06528, EC 3.5.1.23). Catalysed by neutral ceramidase: BCIN_04g01610, BCIN_01g07230.
- Dihydroceramide => Phytoceramide. Dihydroceramide + 2 Ferrocytochrome b5 + Oxygen + 2 H+ <=> Phytoceramide + 2 Ferricytochrome b5 + H2O (R06526, EC 1.14.18.5). Catalysed by sphinganine C4-monooxygenase: BCIN_10g04230, BCIN_04g01340, BCIN_04g01350.
- Sphingomyelin => N-Acylsphingosine. Sphingomyelin + H2O <=> N-Acylsphingosine + Choline phosphate (R02541, EC 3.1.4.12). Catalysed by sphingomyelin phosphodiesterase: BCIN_07g04350, BCIN_03g04310; sphingomyelin phosphodiesterase 2: Bcisc1 (BCIN_03g08610).
- Digalactosylceramide => Galactosylceramide. Digalactosylceramide + H2O <=> Galactosylceramide + D-Galactose (R04019, EC 3.2.1.22). Catalysed by alpha-galactosidase: BCIN_08g02120, BCIN_01g08110, BCIN_03g02710.
- Lactosylceramide => Glucosylceramide. Lactosylceramide + H2O <=> Glucosylceramide + D-Galactose (R03355, EC 3.2.1.23). Catalysed by beta-galactosidase: BCIN_02g08960.
- Gangliotriaosylceramide-II3 sulfate => Lactosylceramide sulfate. Gangliotriaosylceramide-II3 sulfate + H2O <=> Lactosylceramide sulfate + N-Acetyl-D-galactosamine (R12963, EC 3.2.1.52). Catalysed by hexosaminidase: BCIN_07g04810.
- Globoside => alpha-D-Galactosyl-(1->4)-beta-D-galactosyl-(1->4)-beta-D-glucosyl-(1<->1)-ceramide. alpha-D-Galactosyl-(1->4)-beta-D-galactosyl-(1->4)-beta-D-glucosyl-(1<->1)-ceramide + N-Acetyl-D-galactosamine <=> Globoside + H2O (R04184, EC 3.2.1.52). Catalysed by hexosaminidase: BCIN_07g04810.
- alpha-D-Galactosyl-(1->4)-beta-D-galactosyl-(1->4)-beta-D-glucosyl-(1<->1)-ceramide => Lactosylceramide. alpha-D-Galactosyl-(1->4)-beta-D-galactosyl-(1->4)-beta-D-glucosyl-(1<->1)-ceramide + H2O <=> D-Galactose + Lactosylceramide (R03618, EC 3.2.1.22). Catalysed by alpha-galactosidase: BCIN_08g02120, BCIN_01g08110, BCIN_03g02710.
- N-Acetyl-D-galactosaminyl-(N-acetylneuraminyl)-D-galactosyl-D-glucosylceramide => GM3. N-Acetyl-D-galactosaminyl-(N-acetylneuraminyl)-D-galactosyl-D-glucosylceramide + H2O <=> GM3 + N-Acetyl-D-galactosamine (R04586, EC 3.2.1.52). Catalysed by hexosaminidase: BCIN_07g04810.
- GA2 => Lactosylceramide. GA2 + H2O <=> Lactosylceramide + N-Acetyl-D-galactosamine (R03492, EC 3.2.1.52). Catalysed by hexosaminidase: BCIN_07g04810.

Modules complete in this genome
- Sphingosine biosynthesis (M00099)
- Sphingosine degradation (M00100)
- Ceramide biosynthesis (M00094)
